PDGFA
Organism: Bos taurus
Protein name: Platelet-derived growth factor subunit A

Receptors in cell-cell communication lists:
- PDGFRA: listed by ConnectomeDB2025; inferred from the human pair; PMID 2544881